Pyruvate fermentation to lactate in Schistosoma japonicum

Class: Fermentation. Proteins placed by automatic annotation (unreviewed entries).

Sub-pathway: (S)-lactate from pyruvate
Step 1 of 1: L-lactate dehydrogenase (EC 1.1.1.27). Genes: ldha-prov (C1L7D0), Ldha (C1L860), Q5C0H9, Q7Z1I3, Q86EU3, EWB00_010161 (A0A4Z2CKX9), EWB00_003117 (A0A4Z2D9L4)
  (S)-lactate + NAD(+) = pyruvate + NADH + H(+) [RHEA:23444]

Not placed at a step:
Other members. Genes: Ldha (C1L7C9), EWB00_003119 (A0A4Z2D9P8)
